# Tryptophan metabolism - Leptothermofonsia sichuanensis
KEGG pathway lsk00380
Organism: Leptothermofonsia sichuanensis (Prokaryotes > Bacteria > Cyanobacteriota > Leptothermofonsia)
Projected from a reference pathway through KEGG orthologs, so not all of it need apply to this organism.
Class: Metabolism > Amino acid metabolism

## Reactions
  3-Hydroxyanthranilate => Cinnavalininate. 2 3-Hydroxyanthranilate + 4 Oxygen <=> Cinnavalininate + 2 Superoxide + 2 Hydrogen peroxide + 2 H+ (R02670, EC 1.11.1.21). Catalysed by catalase-peroxidase: katG (J5X98_00305).
  (Indol-3-yl)acetamide => Indole-3-acetate. (Indol-3-yl)acetamide + H2O <=> Indole-3-acetate + Ammonia (R03096, EC 3.5.1.4). Catalysed by amidase: J5X98_06220.
  2-Oxoadipate => Glutaryl-CoA. 2-Oxoadipate + CoA + NAD+ <=> Glutaryl-CoA + CO2 + NADH + H+ (R01933, EC 1.2.1.-). Catalysed by dihydrolipoyl dehydrogenase: lpdA (J5X98_18380).
